Pathway: Tryptophan metabolism - Rhizobium acidisoli
KEGG pathway rad00380
Organism: Rhizobium acidisoli (Prokaryotes > Bacteria > Alphaproteobacteria > Rhizobium)
The steps and any description are KEGG's general ones. This genome's genes are matched to them by orthology.
Class: Metabolism > Amino acid metabolism

## Reactions
  3-Hydroxyanthranilate => Cinnavalininate. 2 3-Hydroxyanthranilate + 4 Oxygen <=> Cinnavalininate + 2 Superoxide + 2 Hydrogen peroxide + 2 H+ (R02670, EC 1.11.1.21, 1.11.1.6). Catalysed by catalase: CO657_07455; catalase-peroxidase: katG (CO657_28225).
  Indole-3-acetaldehyde => Indole-3-acetate. Indole-3-acetaldehyde + NAD+ + H2O <=> Indole-3-acetate + NADH + H+ (R02678, EC 1.2.1.3). Catalysed by aldehyde dehydrogenase (NAD+): CO657_33785.
  (Indol-3-yl)acetamide => Indole-3-acetate. (Indol-3-yl)acetamide + H2O <=> Indole-3-acetate + Ammonia (R03096, EC 3.5.1.4). Catalysed by amidase: CO657_33205, CO657_33290, CO657_33890.
  3-Indoleacetonitrile => (Indol-3-yl)acetamide. (Indol-3-yl)acetamide <=> 3-Indoleacetonitrile + H2O (R04020, EC 4.2.1.84). Catalysed by nitrile hydratase subunit alpha: nthA (CO657_12790); nitrile hydratase subunit beta: nthB (CO657_12785).
  3-Hydroxykynurenamine => 4,8-Dihydroxyquinoline. 3-Hydroxykynurenamine + Oxygen <=> 4,8-Dihydroxyquinoline + Ammonia + Hydrogen peroxide (R04907, EC 1.4.3.4). Catalysed by monoamine oxidase: CO657_29015.
  2-Oxoadipate => Glutaryl-CoA. 2-Oxoadipate + CoA + NAD+ <=> Glutaryl-CoA + CO2 + NADH + H+ (R01933, EC 1.2.1.-). Catalysed by dihydrolipoyl dehydrogenase: lpdA (CO657_35185), lpdA (CO657_08195), CO657_18805; 2-oxoglutarate dehydrogenase E2 component (dihydrolipoamide succinyltransferase): odhB (CO657_18830).
  Glutaryl-CoA => Crotonoyl-CoA. Glutaryl-CoA + Electron-transferring flavoprotein <=> Crotonoyl-CoA + Reduced electron-transferring flavoprotein + CO2 (R02488, EC 1.3.8.6). Catalysed by glutaryl-CoA dehydrogenase: CO657_29790.
  Crotonoyl-CoA => (S)-3-Hydroxybutanoyl-CoA. (S)-3-Hydroxybutanoyl-CoA <=> Crotonoyl-CoA + H2O (R03026, EC 4.2.1.17). Catalysed by enoyl-CoA hydratase: CO657_22270; 3-hydroxyacyl-CoA dehydrogenase / enoyl-CoA hydratase / 3-hydroxybutyryl-CoA epimerase: CO657_01130.
  (S)-3-Hydroxybutanoyl-CoA => Acetoacetyl-CoA. (S)-3-Hydroxybutanoyl-CoA + NAD+ <=> Acetoacetyl-CoA + NADH + H+ (R01975, EC 1.1.1.35). Catalysed by 3-hydroxyacyl-CoA dehydrogenase / enoyl-CoA hydratase / 3-hydroxybutyryl-CoA epimerase: CO657_01130.
  Acetoacetyl-CoA => Acetyl-CoA. 2 Acetyl-CoA <=> CoA + Acetoacetyl-CoA (R00238, EC 2.3.1.9). Catalysed by acetyl-CoA C-acetyltransferase: CO657_35160, CO657_01120, CO657_19550, CO657_28250.
  5-Hydroxykynurenamine => 4,6-Dihydroxyquinoline. 5-Hydroxykynurenamine + H2O + Oxygen <=> 4,6-Dihydroxyquinoline + Ammonia + Hydrogen peroxide + H2O (R04908, EC 1.4.3.4). Catalysed by monoamine oxidase: CO657_29015.
  Serotonin => 5-Hydroxyindoleacetaldehyde. Serotonin + H2O + Oxygen <=> 5-Hydroxyindoleacetaldehyde + Ammonia + Hydrogen peroxide (R02908, EC 1.4.3.4). Catalysed by monoamine oxidase: CO657_29015.
  5-Hydroxyindoleacetaldehyde => 5-Hydroxyindoleacetate. 5-Hydroxyindoleacetaldehyde + NAD+ + H2O <=> 5-Hydroxyindoleacetate + H+ + NADH (R04903, EC 1.2.1.3). Catalysed by aldehyde dehydrogenase (NAD+): CO657_33785.
  Tryptamine => Indole-3-acetaldehyde. Tryptamine + H2O + Oxygen <=> Indole-3-acetaldehyde + Ammonia + Hydrogen peroxide (R02173, EC 1.4.3.4). Catalysed by monoamine oxidase: CO657_29015.
